Pathway: tranexamic acid pharmacodynamics pathway
Species: Sus scrofa
Database: Rat Genome Database Pathway Ontology annotations
Description: The pathway of tranexamic acid-target interaction and of the biochemical or physiological responses to drug. It is an inhibitor of plasminogen and used to treat bleeding conditions and in surgery to prevent excessive bleeding  Genetic variations can cause differences in the response of the organism to the drug.
Identifier: PW:0001788
Parent terms: is a tranexamic acid drug pathway
Evidence codes: ISO sequence orthology

Genes annotated directly: ISO from SMPDB (20):
F9, FGG, F13A1, F10, FGA, FGB, F8, COL1A1, F11, F12, F2, VKORC1, F5, GGCX, F3, PLAT, F7, F13B, PLG, KLKB1
